Galactose metabolism in Beggiatoa leptomitoformis

Class: Carbohydrate metabolism. Proteins placed by automatic annotation (unreviewed entries).

Member: UDP-glucose 4-epimerase (EC 5.1.3.2). Genes: galE (BLE401_12060, A0A2N9YG40)
  UDP-alpha-D-glucose = UDP-alpha-D-galactose [RHEA:22168]
